A KEGG organism pathway
Organism: Luidia clathrata (European starfish) (Eukaryotes > Animals > other Deuterostomes > Echinoderms)
Projected from a reference pathway through KEGG orthologs, so not all of it need apply to this organism.

Interactions and regulation (reference wiring, genes placed by orthology):
* 117305673 [RAD50] binds 117301706 [MRE11].
* 117290403 [BRIP1] binds 117288142 [TOPBP1].
* 117297363 [BABAM] binds 117305893 [BRE] and 117298480 [BRCC3].

Genes:
* 117291666: single-stranded DNA-binding protein, mitochondrial-like [K03111]
* 117305673: DNA repair protein RAD50-like isoform X1 [K10866; EC 3.6.-.-]
* 117301706: double-strand break repair protein MRE11-like [K10865]
* 117296527: serine-protein kinase ATM-like [K04728; EC 2.7.11.1]
* 117300070: BRCA1-associated RING domain protein 1-like [K10683]
* 117290403: Fanconi anemia group J protein homolog isoform X1 [K15362; EC 5.6.2.3]
* 117288142: DNA topoisomerase 2-binding protein 1-like isoform X1 [K10728]
* 117297363: BRISC and BRCA1-A complex member 1-like [K20776]
* 117305893: BRISC and BRCA1-A complex member 2-like [K12173]
* 117298480: lys-63-specific deubiquitinase BRCC36-like [K11864; EC 3.4.19.-]
* 117287893: 26S proteasome complex subunit SEM1-like [K10881]
* 117305063: synaptonemal complex protein 3-like [K19528]
* 117290438: replication protein A 70 kDa DNA-binding subunit-like [K07466]
* 117304626: replication protein A 32 kDa subunit-B-like isoform X1 [K10739]
* 117300173: replication protein A 14 kDa subunit-like [K10740]
* 117299310: DNA repair protein RAD51 homolog A-like [K04482]
* 117303690: DNA repair and recombination protein mus-11-like isoform X1 [K10873]
* 117293986: DNA repair protein RAD51 homolog 2-like [K10869]
* 117290632: DNA repair protein RAD51 homolog 3-like isoform X1 [K10870]
* 117290787: DNA repair protein RAD51 homolog 3-like [K10870]
* 117306418: DNA repair protein RAD51 homolog 4-like [K10871]
* 117295118: DNA repair protein XRCC3-like [K10880]
* 117297904: DNA repair and recombination protein RAD54-like [K10875; EC 5.6.2.-]
* 117290757: DNA repair and recombination protein RAD54B-like isoform X1 [K10877; EC 5.6.2.-]
* 117305118: DNA polymerase delta catalytic subunit-like [K02327; EC 2.7.7.7]
* 117292637: DNA polymerase delta subunit 2-like [K02328]
* 117298979: DNA polymerase delta subunit 3-like [K03504]
* 117290843: DNA polymerase delta subunit 4-like [K03505]
* 117295930: Bloom syndrome protein homolog isoform X1 [K10901; EC 5.6.2.4]
* 117292327: DNA topoisomerase 3-alpha-like [K03165; EC 5.6.2.1]
* 117305279: DNA topoisomerase 3-beta-1-like [K03165; EC 5.6.2.1]
* 117292840: crossover junction endonuclease MUS81-like [K08991; EC 3.1.22.-]
* 117292257: crossover junction endonuclease EME1-like isoform X1 [K10882; EC 3.1.22.-]

The pathway described above: Homologous recombination - Luidia clathrata (European starfish)
KEGG pathway arun03440
Class: Genetic Information Processing > Replication and repair

Homologous recombination (HR) is essential for the accurate repair of DNA double-strand breaks (DSBs), potentially lethal lesions. HR takes place in the late S-G2 phase of the cell cycle and involves the generation of a single-stranded region of DNA, followed by strand invasion, formation of a Holliday junction, DNA synthesis using the intact strand as a template, branch migration and resolution. It is investigated that RecA/Rad51 family proteins play a central role. The breast cancer susceptibility protein Brca2 and the RecQ helicase BLM (Bloom syndrome mutated) are tumor suppressors that maintain genome integrity, at least in part, through HR.
